EMBL GEMs Paracoccus isoporae DSM 22220: Citric Acid Cycle
Organism: Paracoccus isoporae DSM 22220
10 reactions and 10 genes.
The model file names no subsystems; reactions are grouped by the subsystem or pathway that their identifiers have in BiGG, VMH, KEGG or MetaCyc, so a group may be only a fragment of its pathway.

- Coenzyme A + S Succinyldihydrolipoamide => Succinyl-CoA + Dihydrolipoamide in the cytosol. Oxoglutarate dehydrogenase (dihydrolipoamide S-succinyltransferase) (EC 2.3.1.61), encoded by WP_090522688.1 or WP_090525623.1.
- ATP + Coenzyme A + Succinate <=> ADP + Phosphate + Succinyl-CoA in the cytosol. Succinyl-CoA synthetase (ADP-forming) (EC 6.2.1.5), encoded by WP_090522680.1 and WP_090522682.1.
- Fumarate + H2O <=> L-Malate in the cytosol. Fumarase (EC 4.2.1.2), encoded by WP_090523022.1.
- L-Malate + Nicotinamide adenine dinucleotide <=> H+ + Nicotinamide adenine dinucleotide - reduced + Oxaloacetate in the cytosol. Malate dehydrogenase (EC 1.1.1.37), encoded by WP_090522678.1.
- Acetyl-CoA + H2O + Oxaloacetate => Citrate + Coenzyme A + H+ in the cytosol. Citrate synthase (EC 2.3.3.3), encoded by WP_090523442.1.
- Citrate <=> Isocitrate in the cytosol. Aconitase (EC 4.2.1.3), encoded by WP_090523663.1.
- Cis-Aconitate + H2O <=> Isocitrate in the cytosol. Aconitase (half-reaction B, Isocitrate hydro-lyase) (EC 4.2.1.3), encoded by WP_090523663.1.
- Isocitrate + Nicotinamide adenine dinucleotide phosphate <=> 2-Oxoglutarate + CO2 + Nicotinamide adenine dinucleotide phosphate - reduced in the cytosol. Isocitrate dehydrogenase (NADP) (EC 1.1.1.42), encoded by WP_090525415.1.
- Citrate <=> Cis-Aconitate + H2O in the cytosol. Aconitase (half-reaction A, Citrate hydro-lyase) (EC 4.2.1.3), encoded by WP_090523663.1.
- Citrate => Acetate + Oxaloacetate in the cytosol. Citrate lyase (EC 4.1.3.6), encoded by WP_090523973.1.

Genes: WP_090523663.1, WP_090522688.1, WP_090525623.1, WP_090523973.1, WP_090523442.1, WP_090523022.1, WP_090525415.1, WP_090522678.1, WP_090522680.1, WP_090522682.1